MapMan bin: RNA processing > RNA modification > tRNA maturation > tRNA acetylation > tRNA cytidine acetyltransferase adaptor protein
Species: Physcomitrium patens
Database: MapMan bin assignment (MapMan store resource 542)
Identifier: 16.2.4.11.2
Parent bin: RNA processing > RNA modification > tRNA maturation > tRNA acetylation

Genes assigned to this bin (1):
- pp3c3_2270v3.1
